Phenylacetate degradation in Hymenobacter aquaticus

Class: Aromatic compound metabolism. Proteins placed by automatic annotation (unreviewed entries).

Member: phenylacetate--CoA ligase (EC 6.2.1.30). Genes: E5K00_09965 (A0A4Z0Q8J5)
  2-phenylacetate + ATP + CoA = phenylacetyl-CoA + AMP + diphosphate [RHEA:20956]
